Cytoskeleton organisation > microtubular network > microtubule dynamics > microtubule (MT) plus-end-tracking > MT plus-end-tracking protein (EB1)
Zea mays, MapMan bin assignment (PLAZA 5.0)

Identifier: 20.1.5.1.1
Parent bin: Cytoskeleton organisation > microtubular network > microtubule dynamics > microtubule (MT) plus-end-tracking

Genes assigned to this bin (2):
- LOC100279501 (uncharacterized LOC100279501)
- LOC100282235 (uncharacterized LOC100282235)
